Amino sugar and nucleotide sugar metabolism - Piscinibacterium candidicorallinum
KEGG pathway pcaz00520
Organism: Piscinibacterium candidicorallinum (Prokaryotes > Bacteria > Betaproteobacteria > Piscinibacterium)
Projected from a reference pathway through KEGG orthologs, so not all of it need apply to this organism.
Only part of this genome's gene assignments is listed here.
Class: Metabolism > Glycan biosynthesis and metabolism

## UDP-MurNAc biosynthesis, Fru-6P => UDP-MurNAc (module M00995, complete in this genome)
1. D-Fructose 6-phosphate => D-Glucosamine 6-phosphate. L-Glutamine + D-Fructose 6-phosphate <=> L-Glutamate + D-Glucosamine 6-phosphate (R00768, EC 2.6.1.16). Catalysed by glutamine---fructose-6-phosphate transaminase (isomerizing): glmS (ACMDW7_02060).
2. D-Glucosamine 6-phosphate <=> alpha-D-Glucosamine 1-phosphate. alpha-D-Glucosamine 1-phosphate <=> D-Glucosamine 6-phosphate (R02060, EC 5.4.2.10). Catalysed by phosphoglucosamine mutase: glmM (ACMDW7_11385).
3. alpha-D-Glucosamine 1-phosphate => N-Acetyl-alpha-D-glucosamine 1-phosphate. Acetyl-CoA + alpha-D-Glucosamine 1-phosphate <=> CoA + N-Acetyl-alpha-D-glucosamine 1-phosphate (R05332, EC 2.3.1.157). Catalysed by bifunctional UDP-N-acetylglucosamine pyrophosphorylase / glucosamine-1-phosphate N-acetyltransferase: glmU (ACMDW7_01645).
4. N-Acetyl-alpha-D-glucosamine 1-phosphate => UDP-N-acetyl-alpha-D-glucosamine. UTP + N-Acetyl-alpha-D-glucosamine 1-phosphate <=> Diphosphate + UDP-N-acetyl-alpha-D-glucosamine (R00416, EC 2.7.7.23). Catalysed by bifunctional UDP-N-acetylglucosamine pyrophosphorylase / glucosamine-1-phosphate N-acetyltransferase: glmU.
5. UDP-N-acetyl-alpha-D-glucosamine => UDP-N-acetyl-3-(1-carboxyvinyl)-D-glucosamine. Phosphoenolpyruvate + UDP-N-acetyl-alpha-D-glucosamine <=> UDP-N-acetyl-3-(1-carboxyvinyl)-D-glucosamine + Orthophosphate (R00660, EC 2.5.1.7). Catalysed by UDP-N-acetylglucosamine 1-carboxyvinyltransferase: murA (ACMDW7_14915).
6. UDP-N-acetyl-3-(1-carboxyvinyl)-D-glucosamine => UDP-N-acetylmuramate. UDP-N-acetylmuramate + NAD+ <=> UDP-N-acetyl-3-(1-carboxyvinyl)-D-glucosamine + NADH + H+ (R03191, EC 1.3.1.98). Catalysed by UDP-N-acetylmuramate dehydrogenase: murB (ACMDW7_06250). Alternatively: UDP-N-acetylmuramate + NADP+ <=> UDP-N-acetyl-3-(1-carboxyvinyl)-D-glucosamine + NADPH + H+ (R03192, EC 1.3.1.98). Catalysed by UDP-N-acetylmuramate dehydrogenase: murB.

## UDP-Glc biosynthesis, Glc => UDP-Glc (module M00549, complete in this genome)
1. alpha-D-Glucose => alpha-D-Glucose 6-phosphate. ATP + alpha-D-Glucose <=> ADP + alpha-D-Glucose 6-phosphate (R01786, EC 2.7.1.2). Catalysed by glucokinase: ACMDW7_09690, ACMDW7_13200.
2. alpha-D-Glucose 6-phosphate <=> D-Glucose 1-phosphate. Reaction R00959.
3. D-Glucose 1-phosphate <=> UDP-glucose. UTP + D-Glucose 1-phosphate <=> Diphosphate + UDP-glucose (R00289, EC 2.7.7.9). Catalysed by UTP--glucose-1-phosphate uridylyltransferase: galU (ACMDW7_04110).

## UDP-MurNAc biosynthesis, anhMurNAc => UDP-MurNAc (module M00996, complete in this genome)
1. 1,6-Anhydro-N-acetyl-beta-muramate => N-Acetylmuramic acid 6-phosphate. ATP + 1,6-Anhydro-N-acetyl-beta-muramate + H2O <=> ADP + N-Acetylmuramic acid 6-phosphate (R12755, EC 2.7.1.170). Catalysed by anhydro-N-acetylmuramic acid kinase: ACMDW7_14320.
2. N-Acetylmuramic acid 6-phosphate => N-Acetylmuramate. Reaction R11785.
3. N-Acetylmuramate => N-Acetylmuramic acid alpha-1-phosphate. Reaction R11024.
4. N-Acetylmuramic acid alpha-1-phosphate => UDP-N-acetylmuramate. N-Acetylmuramic acid alpha-1-phosphate + UTP <=> UDP-N-acetylmuramate + Diphosphate (R11025, EC 2.7.7.99). Catalysed by N-acetyl-alpha-D-muramate 1-phosphate uridylyltransferase: murU (ACMDW7_04705).

## Further reactions
UDP-N-acetyl-alpha-D-glucosamine <=> UDP-N-acetyl-D-mannosamine (R00420, EC 5.1.3.14). Catalysed by UDP-N-acetylglucosamine 2-epimerase (non-hydrolysing): wecB (ACMDW7_03145).
Chitobiose => N-Acetyl-D-glucosamine. Chitobiose + H2O <=> 2 N-Acetyl-D-glucosamine (R00022, EC 3.2.1.52). Catalysed by beta-N-acetylhexosaminidase: nagZ (ACMDW7_07885).
alpha-D-Glucose 6-phosphate <=> beta-D-Fructose 6-phosphate (R02740, EC 5.3.1.9). Catalysed by glucose-6-phosphate isomerase: pgi (ACMDW7_13190).
alpha-D-Glucose 6-phosphate <=> D-Fructose 6-phosphate (R13199, EC 5.3.1.9). Catalysed by glucose-6-phosphate isomerase: pgi.
D-Glucose 1-phosphate => dTDP-glucose. dTTP + D-Glucose 1-phosphate <=> Diphosphate + dTDP-glucose (R02328, EC 2.7.7.24). Catalysed by glucose-1-phosphate thymidylyltransferase: rfbA (ACMDW7_03175).

## Modules complete in this genome
UDP-Glc biosynthesis, Glc => UDP-Glc (M00549)
UDP-GlcNAc biosynthesis, prokaryotes, Fru-6P => UDP-GlcNAc (M00909)
UDP-MurNAc biosynthesis, Fru-6P => UDP-MurNAc (M00995)
UDP-MurNAc biosynthesis, anhMurNAc => UDP-MurNAc (M00996)
